Pentose phosphate pathway in Acinetobacter suaedae

Class: Carbohydrate degradation. Proteins placed by automatic annotation (unreviewed entries).

Sub-pathway: D-ribose 5-phosphate from D-ribulose 5-phosphate (non-oxidative stage)
Step 1 of 1: ribose-5-phosphate isomerase (EC 5.3.1.6). Genes: rpiA (F2A31_07420, A0A5P1UUP5)
  aldehydo-D-ribose 5-phosphate = D-ribulose 5-phosphate [RHEA:14657]

Sub-pathway: D-glyceraldehyde 3-phosphate and beta-D-fructose 6-phosphate from D-ribose 5-phosphate and D-xylulose 5-phosphate (non-oxidative stage)
Step 2 of 3: transaldolase (EC 2.2.1.2). Genes: tal (F2A31_06505, A0A5P1UW32)
  D-sedoheptulose 7-phosphate + D-glyceraldehyde 3-phosphate = D-erythrose 4-phosphate + beta-D-fructose 6-phosphate [RHEA:17053]
